Pathway: One carbon pool by folate - Macrococcus equi
KEGG pathway maeq00670
Organism: Macrococcus equi (Prokaryotes > Bacteria > Bacilli > Macrococcus)
The steps and any description are KEGG's general ones. This genome's genes are matched to them by orthology.
Only part of this genome's gene assignments is listed here.
Class: Metabolism > Metabolism of cofactors and vitamins

C1-unit interconversion, prokaryotes (module M00140, partly present):
1. Tetrahydrofolate <=> 5,10-Methylenetetrahydrofolate. 5,10-Methylenetetrahydrofolate + Glycine + H2O <=> Tetrahydrofolate + L-Serine (R00945, EC 2.1.2.1). Catalysed by glycine hydroxymethyltransferase: glyA (ACMGE4_00335).
2. 5,10-Methylenetetrahydrofolate <=> 5,10-Methenyltetrahydrofolate. 5,10-Methylenetetrahydrofolate + NADP+ <=> 5,10-Methenyltetrahydrofolate + NADPH (R01220, EC 1.5.1.5). Catalysed by methylenetetrahydrofolate dehydrogenase (NADP+) / methenyltetrahydrofolate cyclohydrolase: folD (ACMGE4_06670).
3. 5,10-Methenyltetrahydrofolate <=> 10-Formyltetrahydrofolate. 5,10-Methenyltetrahydrofolate + H2O <=> 10-Formyltetrahydrofolate + H+ (R01655, EC 3.5.4.9). Catalysed by methylenetetrahydrofolate dehydrogenase (NADP+) / methenyltetrahydrofolate cyclohydrolase: folD.
4. 10-Formyltetrahydrofolate <=> Tetrahydrofolate. Reaction R00943.

Further reactions:
* L-Methionine => S-Adenosyl-L-methionine. Orthophosphate + Diphosphate + S-Adenosyl-L-methionine <=> ATP + L-Methionine + H2O (R00177, EC 2.5.1.6). Catalysed by S-adenosylmethionine synthetase: metK (ACMGE4_01975).
* Tetrahydrofolate <=> 5,10-Methylenetetrahydrofolate. [Protein]-S8-aminomethyldihydrolipoyllysine + Tetrahydrofolate <=> Dihydrolipoylprotein + 5,10-Methylenetetrahydrofolate + Ammonia (R04125, EC 2.1.2.10). Catalysed by glycine cleavage system T protein (aminomethyltransferase): gcvT (ACMGE4_03890).
* 5,10-Methenyltetrahydrofolate => Folinic acid. Folinic acid <=> 5,10-Methenyltetrahydrofolate + H2O (R02300, EC 2.1.2.10). Catalysed by glycine cleavage system T protein (aminomethyltransferase): gcvT.
* 5,10-Methenyltetrahydrofolate => Tetrahydrofolate. 5'-Phosphoribosylglycinamide + 5,10-Methenyltetrahydrofolate + H2O <=> 5'-Phosphoribosyl-N-formylglycinamide + Tetrahydrofolate (R04326, EC 2.1.2.2). Catalysed by phosphoribosylglycinamide formyltransferase 1: purN (ACMGE4_06625).
* 10-Formyltetrahydrofolate <=> Tetrahydrofolate. 10-Formyltetrahydrofolate + 5'-Phosphoribosylglycinamide <=> Tetrahydrofolate + 5'-Phosphoribosyl-N-formylglycinamide (R04325, EC 2.1.2.2). Catalysed by phosphoribosylglycinamide formyltransferase 1: purN.
* 10-Formyltetrahydrofolate <=> Tetrahydrofolate. 10-Formyltetrahydrofolate + 1-(5'-Phosphoribosyl)-5-amino-4-imidazolecarboxamide <=> Tetrahydrofolate + 1-(5'-Phosphoribosyl)-5-formamido-4-imidazolecarboxamide (R04560, EC 2.1.2.3). Catalysed by phosphoribosylaminoimidazolecarboxamide formyltransferase / IMP cyclohydrolase: purH (ACMGE4_06620).

Other genes on the map:
* gcvPA (ACMGE4_03895): glycine cleavage system P protein (glycine dehydrogenase) subunit 1 [K00282; EC 1.4.4.2]
* lpdA (ACMGE4_06510): dihydrolipoyl dehydrogenase [K00382; EC 1.8.1.4]
* gcvH (ACMGE4_07465): glycine cleavage system H protein [K02437]
